Peptidoglycan recycling in Ditibartonella apihabitans

Class: Cell wall biogenesis. Proteins placed by automatic annotation (unreviewed entries).

Member: anhydro-N-acetylmuramic acid kinase (EC 2.7.1.170). Genes: anmK (BBC0178_011080, A0A1U9MB94)
  1,6-anhydro-N-acetyl-beta-muramate + ATP + H2O = N-acetyl-D-muramate 6-phosphate + ADP + H(+) [RHEA:24952]
